Chorismate biosynthesis in Nitrosopumilus maritimus SCM1

Class: Metabolic intermediate biosynthesis. Proteins placed by automatic annotation (unreviewed entries).

Sub-pathway: chorismate from D-erythrose 4-phosphate and phosphoenolpyruvate
Step 3 of 7: 3-dehydroquinate dehydratase (EC 4.2.1.10). Genes: aroD (Nmar_0551, A9A234)
  3-dehydroquinate = 3-dehydroshikimate + H2O [RHEA:21096]
Step 5 of 7: shikimate kinase (EC 2.7.1.71). Genes: aroK (Nmar_0549, A9A232)
  shikimate + ATP = 3-phosphoshikimate + ADP + H(+) [RHEA:13121]
Step 7 of 7: chorismate synthase (EC 4.2.3.5). Genes: aroC (Nmar_0547, A9A230)
  5-O-(1-carboxyvinyl)-3-phosphoshikimate = chorismate + phosphate [RHEA:21020]
